Organism: Mus musculus
Source: Rat Genome Database disease ontology annotations
Evidence codes: ISO sequence orthology

Genes annotated directly (2):
- Pik3ca (phosphatidylinositol-4,5-bisphosphate 3-kinase catalytic subunit alpha): ISO from ClinVar
- Rasa1 (RAS p21 protein activator 1): ISO from OMIM; ISO from ClinVar PMID:22200646

Disease: Capillary Malformation-Arteriovenous Malformation 1
Identifier: DOID:9008640
Synonyms: CMAVM1
Parent terms: is a Capillary Malformation-Arteriovenous Malformation
